# Lactobacillus acidophilus NC56

Carbohydrate-active enzymes of this genome, by CAZy family (locus or protein name [GenBank protein]).
Taxonomy ID: 1579
Lineage: cellular organisms; Bacteria; Bacillati; Bacillota; Bacilli; Lactobacillales; Lactobacillaceae; Lactobacillus
Glycoside Hydrolases (GH) in 38 proteins; GlycosylTransferases (GT) in 26 proteins; Carbohydrate Esterases (CE) in 1 proteins; Carbohydrate-Binding Modules (CBM) in 5 proteins

GH1 (6): OCJ21_05960 [UYB33011.1]; OCJ21_03610 [UYB34323.1]; OCJ21_06680 [UYB33140.1]; OCJ21_08420 [UYB33453.1]; OCJ21_02625 [UYB34139.1]; OCJ21_01065 [UYB33878.1]
GH2 (1): OCJ21_03135 [UYB34233.1]
GH4 (1): OCJ21_08280 [UYB33429.1]
GH8 (1): OCJ21_00510 [UYB33777.1]
GH13 (5): OCJ21_05355 (TreC) [UYB32900.1]; OCJ21_07760 (GtfA) [UYB33338.1]; OCJ21_06865 [UYB33175.1]; OCJ21_03260 (GtfA) [UYB34256.1]; OCJ21_09180 [UYB33595.1]
GH25 (4): OCJ21_03665 [UYB34333.1]; OCJ21_09405 [UYB33636.1]; OCJ21_07205 [UYB33238.1]; OCJ21_04620 [UYB34510.1]
GH31 (3): OCJ21_08895 [UYB33541.1]; OCJ21_00685 [UYB33809.1]; OCJ21_03615 (YicI) [UYB34324.1]
GH32 (3): OCJ21_05305 [UYB32892.1]; OCJ21_07770 [UYB33340.1]; OCJ21_01955 [UYB34049.1]
GH36 (2): OCJ21_05300 [UYB32891.1]; OCJ21_03255 [UYB34255.1]
GH42 (2): OCJ21_03155 [UYB34237.1]; OCJ21_03620 [UYB34325.1]
GH65 (1): OCJ21_09170 [UYB33593.1]
GH73 (1): OCJ21_07655 [UYB33322.1]
GH78 (1): OCJ21_03105 [UYB34227.1]
GH140 (1): OCJ21_03070 [UYB34221.1]
GH170 (3): OCJ21_04170 [UYB34426.1]; OCJ21_08405 [UYB33450.1]; OCJ21_09295 [UYB33615.1]
GT2 (7): OCJ21_00505 [UYB33776.1]; OCJ21_08540 [UYB33476.1]; OCJ21_08530 [UYB33474.1]; OCJ21_00815 [UYB33833.1]; OCJ21_03370 [UYB34277.1]; OCJ21_03970 [UYB34388.1]; OCJ21_00590 [UYB33793.1]
GT4 (4): OCJ21_02320 [UYB34088.1]; OCJ21_07700 [UYB33330.1]; OCJ21_02325 [UYB34089.1]; OCJ21_05350 (fragment) [UYB34585.1]
GT5 (1): OCJ21_06875 (GlgA) [UYB33177.1]
GT8 (3): OCJ21_00350 [UYB33748.1]; OCJ21_00355 [UYB33749.1]; OCJ21_00345 [UYB33747.1]
GT26 (1): OCJ21_07705 [UYB33331.1]
GT28 (1): OCJ21_06270 (MurG) [UYB33067.1]
GT32 (1): OCJ21_07670 [UYB33324.1]
GT35 (1): OCJ21_06870 [UYB33176.1]
GT51 (2): OCJ21_02535 [UYB34122.1]; OCJ21_04525 [UYB34492.1]
GT111 (1): OCJ21_08545 [UYB33477.1]
GT119 (2): OCJ21_06150 [UYB33044.1]; OCJ21_06400 [UYB33093.1]
GT131 (1): OCJ21_08525 [UYB33473.1]
GTnc (1): OCJ21_08535 [UYB33475.1]
CE9 (1): OCJ21_00690 (NagA) [UYB33810.1]
CBM34+GH13 (1): OCJ21_09175 [UYB33594.1]
CBM41+CBM48+GH13 (1): OCJ21_08440 (PulA) [UYB33457.1]
CBM48+GH13 (1): OCJ21_06890 (GlgB) [UYB33179.1]
CBM50 (1): OCJ21_05585 [UYB32943.1]